Homologous recombination - Pseudomonas palleroniana
KEGG pathway ppae03440
Organism: Pseudomonas palleroniana (Prokaryotes > Bacteria > other Gammaproteobacteria > Pseudomonas)
Genes are placed on KEGG's reference pathway by orthology. The organism may not use every step.
Class: Genetic Information Processing > Replication and repair

[Genes]
* recJ (LDL65_05555): single-stranded-DNA-specific exonuclease RecJ [K07462; EC 3.1.-.-]
* LDL65_07930: single-stranded DNA-binding protein [K03111]
* LDL65_24780: single-stranded DNA-binding protein [K03111]
* recF (LDL65_11160): DNA replication/repair protein RecF [K03629]
* recO (LDL65_16605): DNA repair protein RecO [K03584]
* recR (LDL65_03025): recombination mediator RecR [K06187]
* recA (LDL65_17140): recombinase RecA [K03553]
* polA (LDL65_11535): DNA polymerase I [K02335; EC 2.7.7.7]
* ruvA (LDL65_05140): Holliday junction branch migration protein RuvA [K03550]
* ruvB (LDL65_05135): Holliday junction branch migration DNA helicase RuvB [K03551; EC 5.6.2.4]
* ruvC (LDL65_05145): crossover junction endodeoxyribonuclease RuvC [K01159; EC 3.1.21.10]
* recG (LDL65_10475): ATP-dependent DNA helicase RecG [K03655; EC 5.6.2.4]
* recB (LDL65_06575): exodeoxyribonuclease V subunit beta [K03582; EC 3.1.11.5]
* recC (LDL65_06580): exodeoxyribonuclease V subunit gamma [K03583; EC 3.1.11.5]
* recD (LDL65_06570): exodeoxyribonuclease V subunit alpha [K03581; EC 3.1.11.5]
* dnaE (LDL65_17545): DNA polymerase III subunit alpha [K02337; EC 2.7.7.7]
* dnaN (LDL65_11155): DNA polymerase III subunit beta [K02338; EC 2.7.7.7]
* dnaX (LDL65_03040): DNA polymerase III subunit gamma/tau [K02343; EC 2.7.7.7]
* holA (LDL65_07485): DNA polymerase III subunit delta [K02340; EC 2.7.7.7]
* LDL65_03765: DNA polymerase III subunit delta' [K02341; EC 2.7.7.7]
* LDL65_07340: 3'-5' exonuclease [K02342; EC 2.7.7.7]
* LDL65_08635: 3'-5' exonuclease [K02342; EC 2.7.7.7]
* dnaQ (LDL65_22925): DNA polymerase III subunit epsilon [K02342; EC 2.7.7.7]
* LDL65_27425: hypothetical protein [K02342; EC 2.7.7.7]
* LDL65_16565: DNA polymerase III subunit chi [K02339; EC 2.7.7.7]
* LDL65_13280: primosomal protein N' [K04066; EC 5.6.2.4]
